Organism: Anthoceros agrestis
Source: MapMan bin assignment (PLAZA 5.0)

Genes assigned to this bin (1):
- AagrBONN_evm.TU.Sc2ySwM_362.1554

MapMan bin: Coenzyme metabolism > FMN/FAD biosynthesis > FAD synthetase (RibF)
Identifier: 7.10.11
Parent bin: Coenzyme metabolism > FMN/FAD biosynthesis
